Organism: Oryza sativa ssp. indica
Source: MapMan bin assignment (PLAZA 5.0)

Subgroup 1 (2):
OsR498G0102044200.01, OsR498G0307254600.01

Subgroup 2 (4):
OsR498G0407927600.01, OsR498G0613022200.01, OsR498G0816512800.01, OsR498G0916645900.01

Subgroup 3 (3):
OsR498G0204831400.01, OsR498G0409417900.01, OsR498G0611839300.01

Subgroup 4 (1):
OsR498G1120322200.01

MapMan bin: Lipid metabolism > lipid degradation > triacylglycerol lipase activities > diacyl-/triacylglycerol lipase activities
Identifier: 5.7.1.2
Parent bin: Lipid metabolism > lipid degradation > triacylglycerol lipase activities
Child terms with annotated genes: Lipid metabolism > lipid degradation > triacylglycerol lipase activities > diacyl-/triacylglycerol lipase activities > lipase (Patatin/SDP) (2); Lipid metabolism > lipid degradation > triacylglycerol lipase activities > diacyl-/triacylglycerol lipase activities > lipase (LIP) (4); Lipid metabolism > lipid degradation > triacylglycerol lipase activities > diacyl-/triacylglycerol lipase activities > lipase (OBL) (3); Lipid metabolism > lipid degradation > triacylglycerol lipase activities > diacyl-/triacylglycerol lipase activities > lipase (ATGL) (1)
